Thhalv10022883m.g targets
Eutrema salsugineum, PlantRegMap

Method: promoter scan with the factor's binding motif, no further support

Genes with the motif in their promoter (461):
Thhalv10011926m.g, Thhalv10000231m.g, Thhalv10029236m.g, Thhalv10028882m.g, Thhalv10023737m.g, Thhalv10015520m.g, Thhalv10026110m.g, Thhalv10023274m.g, Thhalv10029031m.g, Thhalv10026223m.g, Thhalv10015023m.g, Thhalv10013835m.g, Thhalv10019806m.g, Thhalv10019047m.g, Thhalv10022086m.g, Thhalv10011010m.g, Thhalv10001548m.g, Thhalv10020428m.g, Thhalv10013445m.g, Thhalv10021407m.g, Thhalv10019829m.g, Thhalv10002016m.g, Thhalv10023443m.g, Thhalv10023347m.g, Thhalv10029411m.g,
Thhalv10012047m.g, Thhalv10002409m.g, Thhalv10016462m.g, Thhalv10008203m.g, Thhalv10009276m.g, Thhalv10008803m.g, Thhalv10000375m.g, Thhalv10024044m.g, Thhalv10010675m.g, Thhalv10011083m.g, Thhalv10003838m.g, Thhalv10007006m.g, Thhalv10020881m.g, Thhalv10020015m.g, Thhalv10015341m.g, Thhalv10016377m.g, Thhalv10028069m.g, Thhalv10024769m.g, Thhalv10023712m.g, Thhalv10015354m.g, Thhalv10000024m.g, Thhalv10008848m.g, Thhalv10010326m.g, Thhalv10002243m.g, Thhalv10017478m.g,
Thhalv10011960m.g, Thhalv10003129m.g, Thhalv10016226m.g, Thhalv10022852m.g, Thhalv10016715m.g, Thhalv10009769m.g, Thhalv10011893m.g, Thhalv10000962m.g, Thhalv10020440m.g, Thhalv10002040m.g, Thhalv10006402m.g, Thhalv10017096m.g, Thhalv10009955m.g, Thhalv10018604m.g, Thhalv10011127m.g, Thhalv10007419m.g, Thhalv10014899m.g, Thhalv10002250m.g, Thhalv10002198m.g, Thhalv10025567m.g, Thhalv10026573m.g, Thhalv10019083m.g, Thhalv10028840m.g, Thhalv10000588m.g, Thhalv10008391m.g,
Thhalv10014635m.g, Thhalv10013846m.g, Thhalv10000329m.g, Thhalv10000629m.g, Thhalv10026911m.g, Thhalv10018351m.g, Thhalv10011279m.g, Thhalv10008898m.g, Thhalv10013289m.g, Thhalv10020123m.g, Thhalv10027515m.g, Thhalv10000162m.g, Thhalv10013383m.g, Thhalv10012648m.g, Thhalv10010838m.g, Thhalv10001190m.g, Thhalv10014125m.g, Thhalv10015409m.g, Thhalv10012146m.g, Thhalv10006019m.g, Thhalv10023251m.g, Thhalv10001000m.g, Thhalv10014011m.g, Thhalv10027842m.g, Thhalv10012353m.g,
Thhalv10022262m.g, Thhalv10027719m.g, Thhalv10016717m.g, Thhalv10028286m.g, Thhalv10026596m.g, Thhalv10023968m.g, Thhalv10015537m.g, Thhalv10002757m.g, Thhalv10014415m.g, Thhalv10001470m.g, Thhalv10016105m.g, Thhalv10000433m.g, Thhalv10014596m.g, Thhalv10001062m.g, Thhalv10006215m.g, Thhalv10013952m.g, Thhalv10016257m.g, Thhalv10002663m.g, Thhalv10022763m.g, Thhalv10026128m.g, Thhalv10010540m.g, Thhalv10002412m.g, Thhalv10006020m.g, Thhalv10013685m.g, Thhalv10027673m.g,
Thhalv10010715m.g, Thhalv10016019m.g, Thhalv10022979m.g, Thhalv10016596m.g, Thhalv10018655m.g, Thhalv10027293m.g, Thhalv10022374m.g, Thhalv10026749m.g, Thhalv10005507m.g, Thhalv10016776m.g, Thhalv10000334m.g, Thhalv10004276m.g, Thhalv10014997m.g, Thhalv10020689m.g, Thhalv10022069m.g, Thhalv10004886m.g, Thhalv10023435m.g, Thhalv10022957m.g, Thhalv10029056m.g, Thhalv10020526m.g, Thhalv10022662m.g, Thhalv10000161m.g, Thhalv10016407m.g, Thhalv10021187m.g, Thhalv10007634m.g,
Thhalv10023929m.g, Thhalv10011228m.g, Thhalv10018293m.g, Thhalv10004668m.g, Thhalv10025182m.g, Thhalv10011230m.g, Thhalv10029096m.g, Thhalv10016154m.g, Thhalv10018689m.g, Thhalv10010399m.g, Thhalv10002239m.g, Thhalv10006314m.g, Thhalv10022969m.g, Thhalv10016968m.g, Thhalv10013798m.g, Thhalv10005405m.g, Thhalv10006319m.g, Thhalv10006477m.g, Thhalv10000106m.g, Thhalv10012720m.g, Thhalv10008194m.g, Thhalv10027602m.g, Thhalv10016750m.g, Thhalv10016236m.g, Thhalv10023618m.g,
Thhalv10005348m.g, Thhalv10022346m.g, Thhalv10002832m.g, Thhalv10017658m.g, Thhalv10028050m.g, Thhalv10019505m.g, Thhalv10011206m.g, Thhalv10024750m.g, Thhalv10014170m.g, Thhalv10024634m.g, Thhalv10002792m.g, Thhalv10014417m.g, Thhalv10015838m.g, Thhalv10014767m.g, Thhalv10001303m.g, Thhalv10020660m.g, Thhalv10013879m.g, Thhalv10016020m.g, Thhalv10012210m.g, Thhalv10019302m.g, Thhalv10025158m.g, Thhalv10003330m.g, Thhalv10024760m.g, Thhalv10029498m.g, Thhalv10021710m.g,
Thhalv10017837m.g, Thhalv10010535m.g, Thhalv10006233m.g, Thhalv10022009m.g, Thhalv10001286m.g, Thhalv10028308m.g, Thhalv10016570m.g, Thhalv10010970m.g, Thhalv10006305m.g, Thhalv10009013m.g, Thhalv10010408m.g, Thhalv10002276m.g, Thhalv10010237m.g, Thhalv10023374m.g, Thhalv10006277m.g, Thhalv10026310m.g, Thhalv10023461m.g, Thhalv10029176m.g, Thhalv10005264m.g, Thhalv10024622m.g, Thhalv10016366m.g, Thhalv10001165m.g, Thhalv10024643m.g, Thhalv10019391m.g, Thhalv10015469m.g,
Thhalv10021922m.g, Thhalv10015496m.g, Thhalv10027830m.g, Thhalv10026045m.g, Thhalv10003986m.g, Thhalv10013852m.g, Thhalv10016615m.g, Thhalv10019232m.g, Thhalv10010020m.g, Thhalv10020560m.g, Thhalv10011387m.g, Thhalv10005583m.g, Thhalv10005619m.g, Thhalv10025948m.g, Thhalv10003768m.g, Thhalv10017857m.g, Thhalv10011466m.g, Thhalv10023643m.g, Thhalv10019527m.g, Thhalv10028276m.g, Thhalv10019470m.g, Thhalv10007517m.g, Thhalv10001404m.g, Thhalv10029199m.g, Thhalv10017370m.g,
Thhalv10011233m.g, Thhalv10011264m.g, Thhalv10024278m.g, Thhalv10002251m.g, Thhalv10019958m.g, Thhalv10023518m.g, Thhalv10004715m.g, Thhalv10018492m.g, Thhalv10015326m.g, Thhalv10014252m.g, Thhalv10005154m.g, Thhalv10013999m.g, Thhalv10028977m.g, Thhalv10007913m.g, Thhalv10005021m.g, Thhalv10016599m.g, Thhalv10025386m.g, Thhalv10000607m.g, Thhalv10009503m.g, Thhalv10003066m.g, Thhalv10014624m.g, Thhalv10017711m.g, Thhalv10000255m.g, Thhalv10000220m.g, Thhalv10026993m.g,
Thhalv10029277m.g, Thhalv10022994m.g, Thhalv10011131m.g, Thhalv10027195m.g, Thhalv10027045m.g, Thhalv10012222m.g, Thhalv10012038m.g, Thhalv10027129m.g, Thhalv10027241m.g, Thhalv10022962m.g, Thhalv10001816m.g, Thhalv10019589m.g, Thhalv10028845m.g, Thhalv10016490m.g, Thhalv10001065m.g, Thhalv10015758m.g, Thhalv10017215m.g, Thhalv10016770m.g, Thhalv10011267m.g, Thhalv10002923m.g, Thhalv10010221m.g, Thhalv10008937m.g, Thhalv10003881m.g, Thhalv10009405m.g, Thhalv10008691m.g,
Thhalv10001076m.g, Thhalv10010080m.g, Thhalv10028633m.g, Thhalv10001121m.g, Thhalv10023336m.g, Thhalv10002980m.g, Thhalv10014099m.g, Thhalv10027156m.g, Thhalv10011317m.g, Thhalv10001104m.g, Thhalv10028339m.g, Thhalv10009566m.g, Thhalv10008956m.g, Thhalv10020817m.g, Thhalv10021760m.g, Thhalv10016373m.g, Thhalv10014463m.g, Thhalv10005498m.g, Thhalv10008870m.g, Thhalv10022147m.g, Thhalv10003491m.g, Thhalv10003384m.g, Thhalv10006393m.g, Thhalv10013255m.g, Thhalv10017606m.g,
Thhalv10022343m.g, Thhalv10023055m.g, Thhalv10008606m.g, Thhalv10009786m.g, Thhalv10000408m.g, Thhalv10010245m.g, Thhalv10010783m.g, Thhalv10022163m.g, Thhalv10004219m.g, Thhalv10025432m.g, Thhalv10013263m.g, Thhalv10018453m.g, Thhalv10026258m.g, Thhalv10000668m.g, Thhalv10010120m.g, Thhalv10024616m.g, Thhalv10023054m.g, Thhalv10023238m.g, Thhalv10006021m.g, Thhalv10019777m.g, Thhalv10028770m.g, Thhalv10013441m.g, Thhalv10024771m.g, Thhalv10024593m.g, Thhalv10013774m.g,
Thhalv10027177m.g, Thhalv10027665m.g, Thhalv10024869m.g, Thhalv10011801m.g, Thhalv10028031m.g, Thhalv10026763m.g, Thhalv10024716m.g, Thhalv10021662m.g, Thhalv10028373m.g, Thhalv10005311m.g, Thhalv10005289m.g, Thhalv10019290m.g, Thhalv10002424m.g, Thhalv10001658m.g, Thhalv10014320m.g, Thhalv10017423m.g, Thhalv10017373m.g, Thhalv10019390m.g, Thhalv10008730m.g, Thhalv10003170m.g, Thhalv10010025m.g, Thhalv10014869m.g, Thhalv10004534m.g, Thhalv10004348m.g, Thhalv10029281m.g,
Thhalv10009476m.g, Thhalv10004339m.g, Thhalv10014733m.g, Thhalv10008630m.g, Thhalv10009598m.g, Thhalv10029264m.g, Thhalv10020642m.g, Thhalv10013645m.g, Thhalv10006866m.g, Thhalv10016729m.g, Thhalv10008555m.g, Thhalv10028881m.g, Thhalv10027597m.g, Thhalv10023075m.g, Thhalv10000475m.g, Thhalv10001742m.g, Thhalv10001571m.g, Thhalv10014897m.g, Thhalv10017540m.g, Thhalv10007611m.g, Thhalv10009545m.g, Thhalv10029192m.g, Thhalv10000203m.g, Thhalv10009635m.g, Thhalv10014518m.g,
Thhalv10002588m.g, Thhalv10022947m.g, Thhalv10022855m.g, Thhalv10002054m.g, Thhalv10027031m.g, Thhalv10014810m.g, Thhalv10021071m.g, Thhalv10025227m.g, Thhalv10012406m.g, Thhalv10008162m.g, Thhalv10002662m.g, Thhalv10019553m.g, Thhalv10026924m.g, Thhalv10026639m.g, Thhalv10019254m.g, Thhalv10018151m.g, Thhalv10012430m.g, Thhalv10006134m.g, Thhalv10028211m.g, Thhalv10007075m.g, Thhalv10024137m.g, Thhalv10005411m.g, Thhalv10027406m.g, Thhalv10000353m.g, Thhalv10011442m.g,
Thhalv10016066m.g, Thhalv10028323m.g, Thhalv10015334m.g, Thhalv10023090m.g, Thhalv10017890m.g, Thhalv10002234m.g, Thhalv10007614m.g, Thhalv10008480m.g, Thhalv10014051m.g, Thhalv10000422m.g, Thhalv10009051m.g, Thhalv10013325m.g, Thhalv10026245m.g, Thhalv10029172m.g, Thhalv10004549m.g, Thhalv10028132m.g, Thhalv10009380m.g, Thhalv10023394m.g, Thhalv10016569m.g, Thhalv10025976m.g, Thhalv10011107m.g, Thhalv10015708m.g, Thhalv10004068m.g, Thhalv10007459m.g, Thhalv10015151m.g,
Thhalv10007598m.g, Thhalv10015987m.g, Thhalv10005631m.g, Thhalv10022330m.g, Thhalv10027427m.g, Thhalv10002510m.g, Thhalv10003427m.g, Thhalv10007300m.g, Thhalv10001676m.g, Thhalv10019428m.g, Thhalv10017706m.g
